# Cell wall organisation > hemicellulose > xyloglucan > biosynthesis > galactosyltransferase (XLT2)

Organism: Tarenaya hassleriana
Source: MapMan bin assignment (PLAZA 5.0)

Genes assigned to this bin (1):
- THA.LOC104824838

Identifier: 21.2.1.1.6
Parent bin: Cell wall organisation > hemicellulose > xyloglucan > biosynthesis
